AGORA2 Aeromonas veronii AVNIH1: Plant polysaccharide degradation
Organism: Aeromonas veronii AVNIH1
3 reactions and 1 gene.

1. a-galactosidase (melibiose), EC 3.2.1.22
   Water + Melibiose => D-Galactose + D-glucose  (cytosol)
   Genes: Aeromonas_veronii_AVNIH1__.RAST.CDS.222
   MetaNetX MNXR93706

2. a-galactosidase (stachyose), EC 3.2.1.22
   Water + Stachyose <=> D-Galactose + Raffinose  (cytosol)
   Genes: Aeromonas_veronii_AVNIH1__.RAST.CDS.222
   MetaNetX MNXR35877

3. Raffinose galactohydrolase, EC 3.2.1.22
   Water + Raffinose => D-Galactose + Sucrose  (cytosol)
   Genes: Aeromonas_veronii_AVNIH1__.RAST.CDS.222
   MetaNetX MNXR32322